Vesicle trafficking > multi-pathway trafficking regulation > vesicle tethering > RAB-GTPase membrane association > RAB-GTPase geranylgeranyltransferase (RGT) complex > subunit beta
Glycine max, MapMan bin assignment (MapMan store resource 533)

Identifier: 22.5.2.4.1.2
Parent bin: Vesicle trafficking > multi-pathway trafficking regulation > vesicle tethering > RAB-GTPase membrane association > RAB-GTPase geranylgeranyltransferase (RGT) complex

Genes assigned to this bin (2):
- LOC100777273 (geranylgeranyl transferase type-2 subunit beta 1)
- LOC100793642 (geranylgeranyl transferase type-2 subunit beta-like)
